Organism: Sisymbrium irio
Source: PlantRegMap
Method: promoter scan with the factor's binding motif, no further support

Genes with the motif in their promoter (385):
676696138, 676696530, 676696610, 676696658, 676696806, 676696988, 676697314, 676697456, 676697792, 676697944, 676698086, 676698764, 676698798, 676698934, 676699238, 676699420, 676699534, 676699708, 676699868, 676700140, 676701062, 676701154, 676701294, 676701370, 676701574,
676701654, 676701858, 676701860, 676702400, 676702710, 676702714, 676702936, 676702990, 676703278, 676703498, 676703656, 676704216, 676704218, 676704854, 676705066, 676705824, 676705890, 676705902, 676706012, 676706086, 676706102, 676706382, 676706612, 676706798, 676706916,
676707084, 676707172, 676707474, 676708100, 676708326, 676708356, 676708430, 676708738, 676708830, 676709172, 676710058, 676710086, 676710924, 676710992, 676711186, 676711208, 676711334, 676711660, 676711728, 676711936, 676712576, 676712880, 676713500, 676714030, 676714768,
676715122, 676715124, 676715302, 676715434, 676715438, 676715474, 676716442, 676716850, 676716860, 676717246, 676717372, 676717578, 676717916, 676718274, 676718694, 676718978, 676719104, 676719402, 676719794, 676719810, 676719986, 676720202, 676720620, 676720658, 676720914,
676721178, 676721540, 676721554, 676721708, 676721746, 676721772, 676721852, 676722352, 676723426, 676723890, 676723958, 676724080, 676724288, 676724792, 676725534, 676726254, 676727122, 676727606, 676727954, 676728518, 676728844, 676729230, 676729374, 676729376, 676730158,
676730618, 676730780, 676730964, 676730990, 676731172, 676731174, 676731352, 676731582, 676731658, 676732000, 676732268, 676732334, 676732336, 676732492, 676732728, 676732874, 676732904, 676732948, 676733052, 676733572, 676733606, 676733866, 676733916, 676734004, 676734114,
676734550, 676734710, 676735152, 676735860, 676736226, 676736658, 676736872, 676737114, 676737164, 676737492, 676737544, 676737972, 676737974, 676738530, 676738698, 676738840, 676738888, 676740028, 676740554, 676740868, 676741102, 676741104, 676741232, 676741260, 676741698,
676741788, 676741794, 676741810, 676741822, 676741924, 676741950, 676742026, 676742734, 676742736, 676743086, 676743454, 676743638, 676743660, 676743752, 676743862, 676744352, 676744866, 676745350, 676745916, 676746134, 676746292, 676747066, 676747248, 676747378, 676747520,
676748262, 676749316, 676749430, 676749586, 676750050, 676750268, 676751946, 676752008, 676752010, 676752126, 676752338, 676752518, 676753418, 676753486, 676753700, 676753910, 676754446, 676755910, 676756052, 676756486, 676756500, 676756958, 676757858, 676757876, 676757916,
676758204, 676758366, 676758576, 676758656, 676758976, 676759266, 676759470, 676759492, 676759582, 676759824, 676760484, 676760712, 676760766, 676760822, 676760824, 676761356, 676761508, 676761650, 676762066, 676762570, 676762642, 676762744, 676763174, 676763472, 676763570,
676763592, 676764666, 676764720, 676764840, 676764852, 676764884, 676764982, 676765224, 676765768, 676765770, 676765926, 676766158, 676766394, 676766464, 676766596, 676766974, 676767024, 676767114, 676767362, 676767376, 676767818, 676767940, 676767984, 676768398, 676768518,
676768700, 676769110, 676769112, 676769712, 676769910, 676769912, 676769990, 676770214, 676770358, 676770864, 676771076, 676771262, 676771420, 676771436, 676771650, 676771742, 676771964, 676772052, 676772482, 676772916, 676772962, 676772964, 676773014, 676773100, 676773800,
676773802, 676773816, 676773986, 676774210, 676774212, 676774596, 676774786, 676775094, 676775240, 676775664, 676775736, 676775754, 676775812, 676775852, 676775888, 676776124, 676776360, 676776466, 676777514, 676777842, 676777852, 676778500, 676778650, 676778692, 676778698,
676778702, 676778766, 676779154, 676779490, 676779756, 676779824, 676780114, 676780980, 676781018, 676781388, 676781958, 676782204, 676782226, 676782734, 676782796, 676783278, 676783414, 676783542, 676783688, 676783860, 676784028, 676784430, 676784786, 676784868, 676785432,
676785578, 676785886, 676785888, 676786726, 676786840, 676787612, 676788272, 676788426, 676788640, 676788738, 676788846, 676789342, 676789346, 676789504, 676789844, 676790212, 676790962, 676791230, 676791360, 676791362, 676792298, 676792566, 676792636, 676792948, 676793148,
676793218, 676793262, 676793342, 676793464, 676793522, 676793644, 676793906, 676794134, 676794436, 676794860

Regulon: 676713048 targets
